Tetrahydrofolate biosynthesis II

Organism: Sorghum bicolor
Source: Plant Reactome R-SBI-1119523; GO: tetrahydrofolate biosynthetic process (GO:0046654)

Inferred computationally, by protein orthology, from the curated rice pathway; names of forms and residue numbers follow that pathway's proteins.

Parent pathway: Cofactor biosyntheses

Steps, following the curated links (steps without a link are placed after those that make their inputs):

Step 1: dihydroneopterin aldolase
Inputs: dihydroneopterin
Outputs: glycolaldehyde + 6-hydroxymethyl-dihydropterin
Takes place in: cytosol
Catalyst: dihydroneopterin aldolase, dihydroneopterin aldolase activity (EC 4.1.2.25)
Where:
  dihydroneopterin = 7,8-dihydroneopterin
  dihydroneopterin aldolase = any of LOC8058006, LOC110432524
Next: step 2

Step 2: 2-amino-4-hydroxy-6-hydroxymethyldihydropteridine pyrophosphokinase
Inputs: 6-hydroxymethyl-dihydropterin + ATP
Outputs: 2-amino-4-hydroxy-6-hydroxymethyl-7,8-dihydropteridine diphosphate + AMP
Takes place in: cytosol
Catalyst: Homologues of folic acid synthesis protein (LOC_OS07G42632.1), 2-amino-4-hydroxy-6-hydroxymethyldihydropteridine diphosphokinase activity (EC 2.7.6.3)
Where:
  2-amino-4-hydroxy-6-hydroxymethyl-7,8-dihydropteridine diphosphate = (2-amino-4-hydroxy-7,8-dihydropteridin-6-yl)methyl trihydrogen diphosphate
  Homologues of folic acid synthesis protein (LOC_OS07G42632.1) = any of SORBI_3002G376200, LOC8060337
Next: step 3

Step 3: Dihydropteroate synthase
Inputs: ABENZ + 2-amino-4-hydroxy-6-hydroxymethyl-7,8-dihydropteridine diphosphate
Outputs: 7,8-dihydropteroate + PPi
Takes place in: cytosol
Catalyst: dihydropteroate synthase, dihydropteroate synthase activity (EC 2.5.1.15)
Where:
  ABENZ = 4-aminobenzoic acid
  7,8-dihydropteroate = 7,8-dihydropteroic acid
  dihydropteroate synthase = any of Homologues of folic acid synthesis protein (LOC_OS07G42632.1), LOC8065814

Step 4: dihydrofolate reductase
Inputs: DHF + NADPH + H+
Outputs: NADP+ + THF
Takes place in: cytosol
Catalyst: LOC8068714, dihydrofolate reductase activity (EC 1.5.1.3)
Where:
  DHF = dihydrofolate(2-)
  THF = (6S)-5,6,7,8-tetrahydrofolate(2-)
Next: step 6, step 5
Leads on, in another pathway, to: Glycine hydroxymethyltransferase (in Glycine biosynthesis I); Glycine hydroxymethyltransferase II (in Folate polyglutamylation I)

Step 5: tetrahydrofolate synthase
Inputs: ATP + L-Glu + THF
Outputs: ADP + Pi + THF-L-glutamate
Takes place in: cytosol
Catalyst: tetrahydrofolate synthase, tetrahydrofolylpolyglutamate synthase activity (EC 6.3.2.17)
Where:
  L-Glu = L-glutamate(1-)
  THF-L-glutamate = 5,6,7,8-tetrahydrofolyl-L-glutamic acid
  tetrahydrofolate synthase = any of LOC8065198, LOC8059498, LOC8058119

Step 6: folylpolyglutamate synthetase
Inputs: ATP + a tetrahydrofolate polyglutamate + L-Glu
Outputs: ADP + Pi + a tetrahydrofolate polyglutamate
Takes place in: cytosol
Catalyst: tetrahydrofolate synthase, tetrahydrofolylpolyglutamate synthase activity (EC 6.3.2.17)
Follows, from another pathway: Glycine hydroxymethyltransferase (in Glycine biosynthesis I)

Step 7: an N10-formyl-tetrahydrofolate+ADP+phosphate->a tetrahydrofolate polyglutamate+ATP+formate
Inputs: an N10-formyl-tetrahydrofolate + ADP + Pi
Outputs: a tetrahydrofolate polyglutamate + ATP + HCOOH
Takes place in: cytosol
Catalyst: LOC8081018
Where:
  HCOOH = formate

Members (10): LOC110432524, LOC8058006, LOC8058119, LOC8059498, LOC8060337, LOC8065198, LOC8065814, LOC8068714, LOC8081018, SORBI_3002G376200